Heme synthesis in Corynebacterium jeddahense JCB
Subsystem of AGORA2 Corynebacterium jeddahense JCB, a genome-scale metabolic model of Corynebacterium jeddahense JCB, version 2.01. It holds 10 reactions and 9 genes.

- L-Glutamate 1-semialdehyde <=> 5-Amino-4-oxopentanoate in the cytosol. glutamate-1-semialdehyde aminotransferase (EC 5.4.3.8), encoded by TY08_RS02635. MetaNetX MNXR2422.
- 2 5-Amino-4-oxopentanoate => 2 Water + proton + Porphobilinogen in the cytosol. Porphobilinogen Synthase (EC 4.2.1.24), encoded by TY08_RS02595. Rhea 24067; KEGG R00036; MetaNetX MNXR103095.
- Water + 4 Porphobilinogen => Hydroxymethylbilane + 4 Ammonium in the cytosol. Hydroxymethylbilane Synthase (EC 2.5.1.61, 4.3.1.8), encoded by TY08_RS02585. Rhea 13188; KEGG R00084; MetaNetX MNXR100658.
- Hydroxymethylbilane => Water + Uroporphyrinogen III in the cytosol. Uroporphyrinogen-Iii Synthase (EC 4.2.1.75), encoded by TY08_RS02590. KEGG R03165; MetaNetX MNXR105139.
- 4 proton + Uroporphyrinogen III => 4 Carbon dioxide + Coproporphyrinogen III in the cytosol. Uroporphyrinogen Decarboxylase (Uroporphyrinogen Iii) (EC 4.1.1.37), encoded by TY08_RS02615. KEGG R03197; MetaNetX MNXR105140.
- Coproporphyrinogen III + 2 proton + O2 => 2 Carbon dioxide + 2 Water + Protoporphyrinogen IX in the cytosol. Coproporphyrinogen Oxidase (O2 Required) (EC 1.3.3.3), encoded by TY08_RS05035. Rhea 18260; KEGG R03220; MetaNetX MNXR96880.
- 3 O2 + 2 Protoporphyrinogen IX => 6 Water + 2 Protoporphyrin in the cytosol. protoporphyrin hydrolase (EC 1.3.3.4), encoded by TY08_RS02620. MetaNetX MNXR69777.
- Fe2+ + Protoporphyrin => 2 proton + Protoheme in the cytosol. Ferrochelatase, Cytosol, encoded by TY08_RS09575. MetaNetX MNXR70157.
- Farnesyl diphosphate + Water + Protoheme => Heme O + Diphosphate in the cytosol. Heme O synthase (EC 2.5.1.-), encoded by TY08_RS00510. MetaNetX MNXR83103.
- UroporphyrinogenI + 4 proton => 4 Carbon dioxide + Coproporphyrinogen I in the cytosol. uroporphyrinogen decarboxylase (uroporphyrinogen I) (EC 4.1.1.37), encoded by TY08_RS02615. MetaNetX MNXR5289.